Pentose and glucuronate interconversion in Roseobacter denitrificans OCh 114

Class: Carbohydrate metabolism. Proteins placed by automatic annotation (unreviewed entries).

Member: glucuronate isomerase (EC 5.3.1.12). Genes: uxaC (RD1_2934, Q164Y7)
  D-glucuronate = D-fructuronate [RHEA:13049]
  aldehydo-D-galacturonate = keto-D-tagaturonate [RHEA:27702]
Member: mannonate dehydratase (EC 4.2.1.8). Genes: uxuA (RD1_0665, Q16CD0)
  D-mannonate = 2-dehydro-3-deoxy-D-gluconate + H2O [RHEA:20097]
